Organism: Rhodanobacter lindaniclasticus. Proteins placed by automatic annotation (unreviewed entries).

Member: anhydro-N-acetylmuramic acid kinase (EC 2.7.1.170). Genes: anmK (B1991_00565, A0A4S3KN69)
  1,6-anhydro-N-acetyl-beta-muramate + ATP + H2O = N-acetyl-D-muramate 6-phosphate + ADP + H(+) [RHEA:24952]
Member: UDP-N-acetylmuramate L-alanyl-gamma-D-glutamyl-meso-2,6-diaminoheptanedioate ligase (EC 6.3.2.45). Genes: mpl (B1991_06035, A0A4V6RR79)
  UDP-N-acetyl-alpha-D-muramate + L-alanyl-gamma-D-glutamyl-meso-2,6-diaminopimelate + ATP = UDP-N-acetyl-alpha-D-muramoyl-L-alanyl-gamma-D-glutamyl-meso-2,6-diaminopimelate + ADP + phosphate + H(+) [RHEA:29563]
Other members. Genes: nagZ (B1991_12595, A0A4V3USG9)

Pathway: peptidoglycan recycling (cell wall biogenesis) in Rhodanobacter lindaniclasticus.
